Organism: Pseudoclavibacter chungangensis. Proteins placed by automatic annotation (unreviewed entries).

Member: molybdopterin molybdotransferase (EC 2.10.1.1). Genes: F8O01_11625 (A0A7J5BQ29)
  adenylyl-molybdopterin + molybdate = Mo-molybdopterin + AMP + H(+) [RHEA:35047]
Member: GTP 3',8-cyclase (EC 4.1.99.22). Genes: moaA (F8O01_11645, A0A7J5BQ70)
  GTP + AH2 + S-adenosyl-L-methionine = (8S)-3',8-cyclo-7,8-dihydroguanosine 5'-triphosphate + 5'-deoxyadenosine + L-methionine + A + H(+) [RHEA:49576]
Other members. Genes: moaC (F8O01_11630, A0A7J5BQ33), F8O01_11655 (A0A7J5BQ81)

Pathway: molybdopterin biosynthesis (cofactor biosynthesis) in Pseudoclavibacter chungangensis.
